L-homocysteine biosynthesis in Ginsengibacter hankyongi

Class: Amino-acid biosynthesis. Proteins placed by automatic annotation (unreviewed entries).

Sub-pathway: L-homocysteine from S-adenosyl-L-homocysteine
Step 1 of 1: adenosylhomocysteinase (EC 3.13.2.1). Genes: ahcY (FW778_09755, A0A5J5IHC4)
  S-adenosyl-L-homocysteine + H2O = L-homocysteine + adenosine [RHEA:21708]
